A KEGG organism pathway
Organism: Pectobacterium atrosepticum JG10-08 (Prokaryotes > Bacteria > Enterobacteria > Pectobacterium)
Projected from a reference pathway through KEGG orthologs, so not all of it need apply to this organism.

Reactions:
  L-Tyrosine => L-Tyrosyl-tRNA(Tyr). ATP + L-Tyrosine + tRNA(Tyr) <=> AMP + Diphosphate + L-Tyrosyl-tRNA(Tyr) (R02918, EC 6.1.1.1). Catalysed by tyrosyl-tRNA synthetase: EV46_09310.
  L-Alanine => L-Alanyl-tRNA. ATP + L-Alanine + tRNA(Ala) <=> AMP + Diphosphate + L-Alanyl-tRNA (R03038, EC 6.1.1.7). Catalysed by alanyl-tRNA synthetase: EV46_16775.
  L-Arginine => L-Arginyl-tRNA(Arg). ATP + L-Arginine + tRNA(Arg) <=> AMP + Diphosphate + L-Arginyl-tRNA(Arg) (R03646, EC 6.1.1.19). Catalysed by arginyl-tRNA synthetase: EV46_12080.
  L-Asparagine => L-Asparaginyl-tRNA(Asn). ATP + L-Asparagine + tRNA(Asn) <=> AMP + Diphosphate + L-Asparaginyl-tRNA(Asn) (R03648, EC 6.1.1.22). Catalysed by asparaginyl-tRNA synthetase: EV46_12270.
  L-Cysteine => L-Cysteinyl-tRNA(Cys). ATP + L-Cysteine + tRNA(Cys) <=> AMP + Diphosphate + L-Cysteinyl-tRNA(Cys) (R03650, EC 6.1.1.16). Catalysed by cysteinyl-tRNA synthetase: cysS (EV46_15600).
  L-Glutamine => Glutaminyl-tRNA. ATP + L-Glutamine + tRNA(Gln) <=> AMP + Diphosphate + Glutaminyl-tRNA (R03652, EC 6.1.1.18). Catalysed by glutaminyl-tRNA synthetase: EV46_06715.
  Glycine => Glycyl-tRNA(Gly). ATP + Glycine + tRNA(Gly) <=> AMP + Diphosphate + Glycyl-tRNA(Gly) (R03654, EC 6.1.1.14). Catalysed by glycyl-tRNA synthetase alpha chain: EV46_00420; glycyl-tRNA synthetase beta chain: glyS (EV46_00425).
  L-Histidine => L-Histidyl-tRNA(His). ATP + L-Histidine + tRNA(His) <=> AMP + Diphosphate + L-Histidyl-tRNA(His) (R03655, EC 6.1.1.21). Catalysed by histidyl-tRNA synthetase: hisS (EV46_15955).
  L-Isoleucine => L-Isoleucyl-tRNA(Ile). ATP + L-Isoleucine + tRNA(Ile) <=> AMP + Diphosphate + L-Isoleucyl-tRNA(Ile) (R03656, EC 6.1.1.5). Catalysed by isoleucyl-tRNA synthetase: ileS (EV46_19005).
  L-Leucine => L-Leucyl-tRNA. ATP + L-Leucine + tRNA(Leu) <=> AMP + Diphosphate + L-Leucyl-tRNA (R03657, EC 6.1.1.4). Catalysed by leucyl-tRNA synthetase: leuS (EV46_06585).
  L-Lysine => L-Lysyl-tRNA. ATP + L-Lysine + tRNA(Lys) <=> AMP + Diphosphate + L-Lysyl-tRNA (R03658, EC 6.1.1.6). Catalysed by lysyl-tRNA synthetase, class II: lysS (EV46_03385).
  L-Methionine => L-Methionyl-tRNA. ATP + L-Methionine + tRNA(Met) <=> AMP + Diphosphate + L-Methionyl-tRNA (R03659, EC 6.1.1.10). Catalysed by methionyl-tRNA synthetase: metG (EV46_07135).
  L-Methionyl-tRNA + 10-Formyltetrahydrofolate <=> Tetrahydrofolate + N-Formylmethionyl-tRNA (R03940, EC 2.1.2.9). Catalysed by methionyl-tRNA formyltransferase: fmt (EV46_19900).
  L-Phenylalanine => L-Phenylalanyl-tRNA(Phe). ATP + L-Phenylalanine + tRNA(Phe) <=> AMP + Diphosphate + L-Phenylalanyl-tRNA(Phe) (R03660, EC 6.1.1.20). Catalysed by phenylalanyl-tRNA synthetase alpha chain: EV46_11655; phenylalanyl-tRNA synthetase beta chain: pheT (EV46_11650).
  L-Proline => L-Prolyl-tRNA(Pro). ATP + L-Proline + tRNA(Pro) <=> AMP + Diphosphate + L-Prolyl-tRNA(Pro) (R03661, EC 6.1.1.15). Catalysed by prolyl-tRNA synthetase: EV46_17505.
  L-Serine => L-Seryl-tRNA(Ser). ATP + L-Serine + tRNA(Ser) <=> AMP + Diphosphate + L-Seryl-tRNA(Ser) (R03662, EC 6.1.1.11). Catalysed by seryl-tRNA synthetase: EV46_12890.
  L-Threonine => L-Threonyl-tRNA(Thr). ATP + L-Threonine + tRNA(Thr) <=> AMP + Diphosphate + L-Threonyl-tRNA(Thr) (R03663, EC 6.1.1.3). Catalysed by threonyl-tRNA synthetase: thrS (EV46_11675).
  L-Tryptophan => L-Tryptophanyl-tRNA(Trp). ATP + L-Tryptophan + tRNA(Trp) <=> AMP + Diphosphate + L-Tryptophanyl-tRNA(Trp) (R03664, EC 6.1.1.2). Catalysed by tryptophanyl-tRNA synthetase: EV46_20340.
  L-Valine => L-Valyl-tRNA(Val). ATP + L-Valine + tRNA(Val) <=> AMP + Diphosphate + L-Valyl-tRNA(Val) (R03665, EC 6.1.1.9). Catalysed by valyl-tRNA synthetase: EV46_02135.
  L-Aspartate => L-Aspartyl-tRNA(Asp). tRNA(Asp) + L-Aspartate + ATP <=> L-Aspartyl-tRNA(Asp) + Diphosphate + AMP (R05577, EC 6.1.1.12). Catalysed by aspartyl-tRNA synthetase: EV46_12025.
  L-Glutamate => L-Glutamyl-tRNA(Glu). tRNA(Glu) + L-Glutamate + ATP <=> L-Glutamyl-tRNA(Glu) + Diphosphate + AMP (R05578, EC 6.1.1.17). Catalysed by glutamyl-tRNA synthetase: gltX (EV46_16325).
  L-Serine => L-Seryl-tRNA(Sec). ATP + L-Serine + tRNA(Sec) <=> AMP + Diphosphate + L-Seryl-tRNA(Sec) (R08218, EC 6.1.1.11). Catalysed by seryl-tRNA synthetase: EV46_12890.

Other genes on the map:
  EV46_01115: tRNA-Ala [K14218]
  EV46_01320: tRNA-Ala [K14218]
  EV46_16310: tRNA-Ala [K14218]
  EV46_16315: tRNA-Ala [K14218]
  EV46_19845: tRNA-Ala [K14218]
  EV46_15260: tRNA-Arg [K14219]
  EV46_15440: tRNA-Arg [K14219]
  EV46_16750: tRNA-Arg [K14219]
  EV46_16755: tRNA-Arg [K14219]
  EV46_16760: tRNA-Arg [K14219]
  EV46_20940: tRNA-Arg [K14219]
  EV46_07540: tRNA-Asn [K14220]
  EV46_08005: tRNA-Asn [K14220]
  EV46_14155: tRNA-Asn [K14220]
  EV46_16585: tRNA-Asp [K14221]
  EV46_16620: tRNA-Asp [K14221]
  EV46_21140: tRNA-Asp [K14221]
  EV46_14100: tRNA-Cys [K14222]
  EV46_06655: tRNA-Gln [K14223]
  EV46_06665: tRNA-Gln [K14223]
  EV46_06670: tRNA-Gln [K14223]
  EV46_00085: tRNA-Glu [K14224]
  EV46_16635: tRNA-Glu [K14224]
  EV46_17465: tRNA-Glu [K14224]
  EV46_21155: tRNA-Glu [K14224]
  EV46_01155: tRNA-Gly [K14225]
  EV46_03400: tRNA-Gly [K14225]
  EV46_14105: tRNA-Gly [K14225]
  EV46_19350: tRNA-Gly [K14225]
  EV46_19440: tRNA-Gly [K14225]
  EV46_19445: tRNA-Gly [K14225]
  EV46_20935: tRNA-His [K14226]
  EV46_01110: tRNA-Ile [K14227]
  EV46_01315: tRNA-Ile [K14227]
  EV46_19850: tRNA-Ile [K14227]
  EV46_02160: tRNA-Leu [K14228]
  EV46_03035: tRNA-Leu [K14228]
  EV46_03195: tRNA-Leu [K14228]
  EV46_03200: tRNA-Leu [K14228]
  EV46_03205: tRNA-Leu [K14228]
  EV46_06675: tRNA-Leu [K14228]
  EV46_14095: tRNA-Leu [K14228]
  EV46_20930: tRNA-Leu [K14228]
  EV46_06955: tRNA-Lys [K14229]
  EV46_06960: tRNA-Lys [K14229]
  EV46_14135: tRNA-Lys [K14229]
  EV46_16345: tRNA-Lys [K14229]
  EV46_02915: tRNA-Met [K14230]
  EV46_03055: tRNA-Met [K14230]
  EV46_05110: tRNA-Met [K14230]
  EV46_05115: tRNA-Met [K14230]
  EV46_05120: tRNA-Met [K14230]
  EV46_06660: tRNA-Met [K14230]
  EV46_06680: tRNA-Met [K14230]
  EV46_02665: tRNA-Phe [K14231]
  EV46_04935: tRNA-Phe [K14231]
  EV46_00230: tRNA-Pro [K14232]
  EV46_13440: tRNA-Pro [K14232]
  EV46_20925: tRNA-Pro [K14232]
  EV46_07100: tRNA-Ser [K14233]
  EV46_08015: tRNA-Ser [K14233]
  EV46_08320: tRNA-Ser [K14233]
  EV46_08435: tRNA-Ser [K14233]
  EV46_12210: tRNA-Ser [K14233]
  EV46_16765: tRNA-Ser [K14233]
  EV46_01145: tRNA-Thr [K14234]
  EV46_01160: tRNA-Thr [K14234]
  EV46_17125: tRNA-Thr [K14234]
  EV46_17450: tRNA-Thr [K14234]
  EV46_21135: tRNA-Trp [K14235]
  EV46_01150: tRNA-Tyr [K14236]
  EV46_11220: tRNA-Tyr [K14236]
  EV46_09140: tRNA-Val [K14237]
  EV46_09230: tRNA-Val [K14237]
  EV46_16330: tRNA-Val [K14237]
  EV46_16335: tRNA-Val [K14237]
  EV46_16340: tRNA-Val [K14237]

The pathway described above: Aminoacyl-tRNA biosynthesis - Pectobacterium atrosepticum JG10-08
KEGG pathway patr00970
Class: Genetic Information Processing > Translation
